A KEGG organism pathway
Organism: Candidatus Hydrogenosomobacter endosymbioticus (Prokaryotes > Bacteria > Alphaproteobacteria > Hydrogenosomobacter)
The steps and any description are KEGG's general ones. This genome's genes are matched to them by orthology.

Reactions:
L-Selenomethionine => Selenomethionyl-tRNA(Met). ATP + L-Selenomethionine + tRNA(Met) <=> AMP + Diphosphate + Selenomethionyl-tRNA(Met) (R04773, EC 6.1.1.10). Catalysed by methionyl-tRNA synthetase: metG (HYD_0080).
Selenite => Hydrogen selenide. Hydrogen selenide + 3 NADP+ + 3 H2O <=> Selenite + 3 NADPH + 5 H+ (R03596, EC 1.8.1.9). Catalysed by thioredoxin reductase (NADPH): trxB (HYD_0140), HYD_3430.
Methylselenic acid => Methaneselenol. 2 NADPH + 2 H+ + Methylselenic acid <=> 2 NADP+ + 2 H2O + Methaneselenol (R09372, EC 1.8.1.9). Catalysed by thioredoxin reductase (NADPH): trxB, HYD_3430.

Name of this pathway: Selenocompound metabolism - Candidatus Hydrogenosomobacter endosymbioticus
KEGG pathway hec00450
Class: Metabolism > Metabolism of other amino acids
